Organism: Rattus norvegicus (translated from human by orthology)
Evidence: text mining, prediction, high-throughput screens or automatic expansion of pathway diagrams; not curated as such by hand

Text-mined or predicted regulation:
- Transcription factors without a cited paper, each regulates transcription of [this gene product]: A0A8I5ZMQ8, E2f4, Ets1, Fos, Foxa1, Gata3, Hnf4a, Tfap2c [PAZAR, DoRothEA confidence D]; A0A8I5ZPH2, A6JX14, Six5, Sox13 [ReMap, DoRothEA confidence D]

Target: Wapl
Identifier: D4ADT3